Organism: Chondrus crispus
Source: MapMan bin assignment (Mercator4 X4, Ensembl Plants 39)

Isochorismate synthase (1):
CHC_T00002409001

Multifunctional protein (1):
CHC_T00002409001

1,4-dihydroxy-2-naphthoyl-CoA synthase (1):
- CHC_T00008821001 (naphthoate synthase)

1,4-dihydroxy-2-naphtoate-phytyltransferase (1):
- CHC_T00003042001 (hypothetical protein)

2-phytyl-1,4-naphthoquinone methyltransferase (1):
CHC_T00005416001

MapMan bin: Coenzyme metabolism > phylloquinone synthesis
Identifier: 7.13
Parent bin: Coenzyme metabolism
Child terms with annotated genes: Coenzyme metabolism > phylloquinone synthesis > isochorismate synthase (1); Coenzyme metabolism > phylloquinone synthesis > multifunctional phylloquinone synthesis protein (PHYLLO) (1); Coenzyme metabolism > phylloquinone synthesis > 1,4-dihydroxy-2-naphthoyl-CoA synthase (1); Coenzyme metabolism > phylloquinone synthesis > 1,4-dihydroxy-2-naphtoate-phytyltransferase (1); Coenzyme metabolism > phylloquinone synthesis > 2-phytyl-1,4-naphthoquinone methyltransferase (1)
